KDO(2)-lipid A biosynthesis in Sphingomonas suaedae

Class: Glycolipid biosynthesis. Proteins placed by automatic annotation (unreviewed entries).

Other members. Genes: acpP (FPZ54_04025, A0A518RCU4)
